Cell cycle organisation > cell cycle control > cyclin-dependent regulation > cyclin activities > cyclin (CYCJ)
Pisum sativum, MapMan bin assignment (PLAZA 5.0)

Identifier: 13.1.1.1.6
Parent bin: Cell cycle organisation > cell cycle control > cyclin-dependent regulation > cyclin activities

Genes assigned to this bin (1):
- Psat6g100600
